# Tnni2
Organism: Mus musculus (translated from human by orthology)
Identifier: P13412
Protein name: Troponin I, fast skeletal muscle

Regulation collected from pathway and interaction resources:
- Hif1a (Hypoxia-inducible factor 1-alpha) regulates transcription of Tnni2 [HTRIdb; PMID 19828020]
- Yy1 (Transcriptional repressor protein YY1) represses transcription of Tnni2 [TFactS; PMID 17438126]
- Phosphorylation at Ser118 by Prkaa1 [PhosphoSite]
- Binding partners, no direction known: Tnnc1 [BioGRID, HINT, HPRD; PMID 7103951, 24333682, 33961781]; Tnnt1 [HPRD, HuRI; PMID 9448267, 9724539]; Trim63 [HINT, Lit-BM-17, SPIKE; PMID 15967462, 18157088]